Organism: Carpinus fangiana
Source: MapMan bin assignment (PLAZA 5.0)

Genes assigned to this bin (1):
- Cfa009742

MapMan bin: Cellular respiration > oxidative phosphorylation > cytochrome c > CCM cytochrome c maturation system (system I) > heme chaperone (CcmE)
Identifier: 2.4.4.2.2
Parent bin: Cellular respiration > oxidative phosphorylation > cytochrome c > CCM cytochrome c maturation system (system I)
